Multi-process regulation > TOR (Target Of Rapamycin) signalling > TOR kinase substrates
Davidia involucrata, MapMan bin assignment (PLAZA 5.0)

Identifier: 27.10.2
Parent bin: Multi-process regulation > TOR (Target Of Rapamycin) signalling
Child terms with annotated genes: Multi-process regulation > TOR (Target Of Rapamycin) signalling > TOR kinase substrates > TOR-dependent ribosomal protein S6 kinase (S6K) (4); Multi-process regulation > TOR (Target Of Rapamycin) signalling > TOR kinase substrates > S6K-dependent protein translation regulator (MRF) (6)

Multi-process regulation > TOR (Target Of Rapamycin) signalling > TOR kinase substrates > TOR-dependent ribosomal protein S6 kinase (S6K) (4):
- Dinv07988
- Dinv16965
- Dinv21862
- Dinv34503

Multi-process regulation > TOR (Target Of Rapamycin) signalling > TOR kinase substrates > S6K-dependent protein translation regulator (MRF) (6):
- Dinv11068
- Dinv11119
- Dinv13099
- Dinv38487
- Dinv38488
- Dinv41019
